serine biosynthesis

Organism: Sorghum bicolor
Source: SorghumCyc 1.0.1 (computationally predicted pathway/genome database)

Identifier: SERSYN-PWY
Pathway class: Serine Biosynthesis
Part of: superpathway of serine and glycine biosynthesis I
Linked pathways: L-serine -> tryptophan biosynthesis -> glycine biosynthesis I -> cysteine biosynthesis I; 3-phosphoglycerate -> glycolysis I
Expected taxonomic range: Eukaryota; Bacteria
Evidence: computational

Reactions in order:
1. 3-phosphoglycerate + NAD+ => 3-phospho-hydroxypyruvate + NADH (EC 1.1.1.95; PGLYCDEHYDROG-RXN)
   enzyme: D-3-phosphoglycerate dehydrogenase, putative, encoded by Sb02g008670.1 (SB02G008670.1), Sb02g008660.1 (SB02G008660.1)
   enzyme: D-3-phosphoglycerate dehydrogenase, chloroplast precursor, putative, expressed, encoded by Sb10g026070.1 (SB10G026070.1), Sb07g021980.1 (SB07G021980.1), Sb06g030920.1 (SB06G030920.1)
2. L-glutamate + 3-phospho-hydroxypyruvate => 3-phospho-serine + α-ketoglutarate (EC 2.6.1.52; PSERTRANSAM-RXN)
   enzyme: phosphoserine transaminase, encoded by Sb01g046580.2 (SB01G046580.2), Sb01g046580.1 (SB01G046580.1)
3. 3-phospho-serine + H2O => L-serine + phosphate (EC 3.1.3.3; RXN0-5114)
   enzyme: ureide permease 2, putative, expressed, encoded by Sb10g010060.1 (SB10G010060.1), Sb08g015630.1 (SB08G015630.1), Sb08g015630.2 (SB08G015630.2), Sb08g016060.1 (SB08G016060.1), Sb08g016100.1 (SB08G016100.1), Sb05g025180.1 (SB05G025180.1)

Genes (22): Sb02g008670.1, Sb02g008660.1, Sb10g026070.1, Sb07g021980.1, Sb06g030920.1, Sb01g046580.2, Sb01g046580.1, Sb10g010060.1, Sb08g015630.1, Sb08g015630.2, Sb08g016060.1, Sb08g016100.1, Sb05g025180.1, Sb07g007840.1, Sb07g007660.1, Sb04g008060.1, Sb03g035060.1, Sb03g034080.1, Sb01g048850.1, Sb01g037270.1, Sb01g019920.2, Sb01g019920.1
